Pentose phosphate pathway in Neoasaia chiangmaiensis NBRC 101099
Subsystem of EMBL GEMs Neoasaia chiangmaiensis NBRC 101099, a genome-scale metabolic model of Neoasaia chiangmaiensis NBRC 101099. It holds 12 reactions and 14 genes.
The model file names no subsystems; reactions are grouped by the subsystem or pathway that their identifiers have in BiGG, VMH, KEGG or MetaCyc, so a group may be only a fragment of its pathway.

reaction | equation | compartment | EC | gene rule | PMID
Sedoheptulose 1,7-bisphosphate D-glyceraldehyde-3-phosphate-lyase | Sedoheptulose 1,7-bisphosphate <=> Dihydroxyacetone phosphate + D-Erythrose 4-phosphate | cytosol | 4.1.2.13 | WP_077806840.1 | -
Transaldolase | Glyceraldehyde 3-phosphate + Sedoheptulose 7-phosphate <=> D-Erythrose 4-phosphate + D-Fructose 6-phosphate | cytosol | 2.2.1.2 | WP_077808317.1 | -
Transketolase | D-Erythrose 4-phosphate + D-Xylulose 5-phosphate <=> D-Fructose 6-phosphate + Glyceraldehyde 3-phosphate | cytosol | 2.2.1.1 | WP_077806355.1 | -
Transketolase | Alpha-D-Ribose 5-phosphate + D-Xylulose 5-phosphate <=> Glyceraldehyde 3-phosphate + Sedoheptulose 7-phosphate | cytosol | 2.2.1.1 | WP_077806355.1 | -
Beta-D-Glucose-6-phosphate NADP+ 1-oxoreductase | NADP+ + Beta D glucose 6 phosphate => 6-phospho-D-glucono-1,5-lactone + H+ + NADPH | cytosol | 1.1.1.49 | WP_077805784.1 or WP_077806352.1 | -
Glucose 6-phosphate dehydrogenase | D-Glucose 6-phosphate + NADP+ <=> 6-phospho-D-glucono-1,5-lactone + H+ + NADPH | cytosol | 1.1.1.49 | WP_077805784.1 or WP_077806352.1 or WP_077808531.1 | -
6-phosphogluconolactonase | 6-phospho-D-glucono-1,5-lactone + H2O => 6-Phospho-D-gluconate + H+ | cytosol | 3.1.1.31 | WP_077805995.1 or WP_077806350.1 | -
6-phosphogluconate dehydratase | 6-Phospho-D-gluconate => 2-Dehydro-3-deoxy-D-gluconate 6-phosphate + H2O | cytosol | 4.2.1.12 | WP_077807743.1 | -
2-dehydro-3-deoxy-phosphogluconate aldolase | 2-Dehydro-3-deoxy-D-gluconate 6-phosphate => Glyceraldehyde 3-phosphate + Pyruvate | cytosol | 4.1.2.55 | WP_077807744.1 | -
Phosphogluconate dehydrogenase | 6-Phospho-D-gluconate + NADP+ => CO2 + NADPH + D-Ribulose 5-phosphate | cytosol | 1.1.1.44 | WP_077806353.1 | -
Ribulose 5-phosphate 3-epimerase | D-Ribulose 5-phosphate <=> D-Xylulose 5-phosphate | cytosol | 5.1.3.1 | WP_077808041.1 | -
Ribose-5-phosphate isomerase | Alpha-D-Ribose 5-phosphate <=> D-Ribulose 5-phosphate | cytosol | 5.3.1.6 | WP_077807725.1 or WP_077808338.1 | -